One subsystem of KBase model GCF_000246985.2, a genome-scale metabolic model of Thermococcus litoralis DSM 5473: 13 reactions and 9 genes.
The model file names no subsystems; reactions are grouped by the subsystem or pathway that their identifiers have in BiGG, VMH, KEGG or MetaCyc, so a group may be only a fragment of its pathway.

- L-Glutamate5-semialdehyde => H2O + H+ + 1-Pyrroline-5-carboxylate in the cytosol. L-glutamate 5-semialdehyde dehydratase (spontaneous), no gene assigned.
- H2O + 4-Guanidinobutanamide => NH3 + 4-Guanidinobutanoate in the cytosol. 4-Guanidinobutanamide amidohydrolase (EC 3.5.1.4), encoded by OCC_RS06480 and OCC_RS11750.
- H2O + N-Acetylornithine <=> Acetate + Ornithine in the cytosol. N2-Acetyl-L-ornithine amidohydrolase (EC 3.5.1.14, 3.5.1.16), encoded by OCC_RS08815.
- Ornithine => NH3 + L-Proline in the cytosol. L-ornithine ammonia-lyase (cyclizing; L-proline-forming) (EC 4.3.1.12), encoded by OCC_RS01235.
- L-Proline <=> D-Proline in the cytosol. proline racemase (EC 5.1.1.4), encoded by OCC_RS01245.
- Ornithine + Carbamoylphosphate => Phosphate + H+ + Citrulline in the cytosol. Carbamoyl-phosphate:L-ornithine carbamoyltransferase (EC 2.1.3.3), encoded by argF [OCC_RS08600].
- Ornithine + H+ => CO2 + Putrescine in the cytosol. L-ornithine carboxy-lyase (putrescine-forming) (EC 4.1.1.17), no gene assigned.
- H2O + Agmatine => Urea + Putrescine in the cytosol. Agmatine amidinohydrolase (EC 3.5.3.11), encoded by speB [OCC_RS03535] and speB [OCC_RS11715].
- H2O + 3 H+ + Allophanate => 2 CO2 + 2 NH3 in the cytosol. Urea-1-carboxylate amidohydrolase (EC 3.5.1.54), encoded by OCC_RS10175 and pxpB [OCC_RS10180].
- NADH + H+ + 4-Hydroxy-L-glutamate => 2 H2O + NAD + 3-Hydroxy-L-1-pyrroline-5-carboxylate in the cytosol. L-1-Pyrroline-3-hydroxy-5-carboxylate:NAD+ oxidoreductase (EC 1.5.1.12), no gene assigned.
- NADH + 2 H+ + 3-Hydroxy-L-1-pyrroline-5-carboxylate => NAD + trans-4-Hydroxy-L-proline in the cytosol. trans-4-Hydroxy-L-proline:NAD+ 5-oxidoreductase (EC 1.5.1.2), no gene assigned.
- CO2 + Succinate + trans-4-Hydroxy-L-proline => O2 + 2-Oxoglutarate + L-Proline in the cytosol. L-Proline,2-oxoglutarate:oxygen oxidoreductase (4-hydroxylating) (EC 1.14.11.2, 1.14.11.57), no gene assigned.
- L-Glutamate + L-Glutamate5-semialdehyde => 2-Oxoglutarate + Ornithine in the cytosol. L-Ornithine:2-oxo-acid aminotransferase (EC 2.6.1.13), no gene assigned.

Subsystem: Arginine and proline metabolism